Organism: Polynucleobacter meluiroseus. Proteins placed by automatic annotation (unreviewed entries).

Sub-pathway: CoA from (R)-pantothenate
Step 1 of 5: pantothenate kinase (EC 2.7.1.33). Genes: coaX (SAMN06295945_0100, A0A240DYN4)
  (R)-pantothenate + ATP = (R)-4'-phosphopantothenate + ADP + H(+) [RHEA:16373]
Step 3 of 5: phosphopantothenoylcysteine decarboxylase (EC 4.1.1.36); phosphopantothenate--cysteine ligase (CTP) (EC 6.3.2.5). Genes: coaBC (SAMN06295945_0314, A0A240DXS5)
  N-[(R)-4-phosphopantothenoyl]-L-cysteine + H(+) = (R)-4'-phosphopantetheine + CO2 [RHEA:16793]
  (R)-4'-phosphopantothenate + L-cysteine + CTP = N-[(R)-4-phosphopantothenoyl]-L-cysteine + CMP + diphosphate + H(+) [RHEA:19397]
Step 4 of 5: pantetheine-phosphate adenylyltransferase (EC 2.7.7.3). Genes: coaD (SAMN06295945_0145, A0A240DXA5)
  (R)-4'-phosphopantetheine + ATP + H(+) = 3'-dephospho-CoA + diphosphate [RHEA:19801]
Step 5 of 5: dephospho-CoA kinase (EC 2.7.1.24). Genes: coaE (SAMN06295945_1340, A0A240E0L0)
  3'-dephospho-CoA + ATP = ADP + CoA + H(+) [RHEA:18245]

Pathway: coenzyme A biosynthesis (cofactor biosynthesis) in Polynucleobacter meluiroseus.
